Regulon: LOC103874683 targets
Species: Brassica rapa
Database: PlantRegMap

Genes with the motif in their promoter (1880):
LOC103857607, LOC103828365, LOC103861962, LOC103847266, LOC103851345, LOC103832299, LOC103855653, LOC103857056, LOC103865806, LOC103858913, LOC103856834, LOC103868049, LOC103867358, LOC103830290, LOC103855539, LOC103829813, LOC103836309, LOC103849949, LOC103848245, LOC103859005, LOC103859428, LOC103871532, LOC103830504, LOC103853828, LOC103873650,
LOC103869574, LOC103839329, LOC103871849, LOC103865442, LOC103836462, LOC103867672, LOC103863629, LOC103829384, LOC103841801, LOC103839376, LOC103871989, LOC103863224, LOC103829247, LOC103855226, LOC103851628, LOC103874136, LOC103855617, LOC103829873, LOC103863667, LOC103847438, LOC103847883, LOC103869345, LOC103870623, LOC103855775, LOC103845225,
LOC103834544, LOC103829885, LOC103873112, LOC103874004, LOC103859167, LOC103839009, LOC103847773, LOC103841407, LOC103834045, LOC103854306, LOC103864830, LOC103856996, LOC103860660, LOC103837981, LOC103860706, LOC103867318, LOC103847028, LOC103871904, LOC103843113, LOC103853740, LOC103865226, LOC103847483, LOC103864743, LOC103832232, LOC103870914,
LOC103841421, LOC103871030, LOC103867918, LOC103851079, LOC103873704, LOC103831918, LOC103828455, LOC103859349, LOC103861078, LOC103828855, LOC103868836, LOC103862436, LOC103846010, LOC103857838, LOC103841426, LOC103842941, LOC103857560, LOC103843680, LOC103828718, LOC103845287, LOC103856845, LOC103862743, LOC103842183, LOC103859765, LOC103864592,
LOC103866872, LOC103834620, LOC103842159, LOC103843914, LOC103830764, LOC103854788, LOC103871968, LOC103853784, LOC103857420, LOC103830662, LOC103843908, LOC103843403, LOC103839135, LOC103851181, LOC103866362, LOC103851766, LOC103854851, LOC103837372, LOC103851707, LOC103837517, LOC103840130, LOC103865641, LOC103841948, LOC103864127, LOC103857484,
LOC103849983, LOC103828898, LOC103861425, LOC103873759, LOC103829771, LOC103833369, LOC103867529, LOC103862336, LOC103862462, LOC103857826, LOC103852444, LOC103853270, LOC103861700, LOC103843412, LOC103851147, LOC103840858, LOC103857429, LOC103851464, LOC103873543, LOC103855836, LOC103863241, LOC103844210, LOC103868211, LOC103872747, LOC103857604,
LOC103854206, LOC103849308, LOC103856516, LOC103872327, LOC103852462, LOC103830949, LOC103870498, LOC103850437, LOC103855586, LOC103864779, LOC103845714, LOC103866975, LOC103869169, LOC103865730, LOC103846688, LOC103830331, LOC103847464, LOC103859894, LOC103842782, LOC103870861, LOC103829839, LOC103845221, LOC103873583, LOC103868727, LOC103874912,
LOC103832246, LOC103848698, LOC103864310, LOC103860334, LOC103831328, LOC103861856, LOC103847589, LOC103870107, LOC103869780, LOC103864607, LOC103855068, LOC103841442, LOC103867218, LOC103847839, LOC103868666, LOC103865478, LOC103861577, LOC103838901, LOC103834436, LOC103857907, LOC103832405, TRNAI-GAU, LOC103833148, LOC103860353, LOC103869807,
LOC103855150, LOC103853455, LOC103853278, LOC103849700, LOC103855017, LOC103852893, LOC103869980, LOC103831788, LOC103855149, LOC103874296, LOC103866840, LOC103838724, LOC103857472, LOC103847731, LOC103833248, LOC103864410, LOC103864235, LOC103832439, LOC103858359, LOC103857468, LOC103866102, LOC103863343, LOC103863624, LOC103848661, LOC103851446,
LOC103830033, LOC103857159, LOC103836444, LOC103872277, TRNAM-CAU, LOC103831052, LOC103830903, LOC103858052, LOC103830186, LOC103835338, LOC103875244, LOC103860715, LOC103843550, LOC103848585, LOC103859166, LOC103837350, LOC103867329, LOC103849799, LOC103866882, LOC103831165, LOC103830849, LOC103847507, LOC103850470, LOC103836788, LOC103858905,
LOC103858584, LOC103873520, LOC103867852, LOC103861505, LOC103851041, LOC103862582, LOC103858980, LOC103875278, LOC103873859, LOC103871816, LOC103844652, LOC103844862, LOC103865279, LOC103841057, LOC103872109, TRNAR-CCU, LOC103867970, LOC103867588, LOC103835347, LOC103851754, LOC103830713, LOC103841084, LOC103845918, LOC103841058, LOC103872441,
LOC103848830, LOC103836416, LOC103860158, LOC103847380, LOC103856290, LOC103858588, LOC103828451, LOC103858911, LOC103832145, LOC103861751, LOC103873515, LOC103848330, LOC103873354, LOC103841787, LOC103828469, LOC103850628, LOC103874665, LOC103834041, LOC103875109, LOC103869926, LOC103852052, LOC103850559, LOC103827942, LOC103850995, LOC103840239,
LOC103831938, LOC103841319, LOC103847069, LOC103835340, LOC103842122, LOC103837597, LOC103860313, LOC103874716, LOC103842175, LOC103868818, LOC103857441, LOC103857110, LOC103841603, LOC103865295, LOC103854149, LOC103842126, LOC103857483, LOC103855442, LOC103840506, LOC103865602, LOC103869081, LOC103851385, LOC103831693, LOC103833019, LOC103869238,
LOC103848748, LOC103863555, LOC103845878, LOC103846549, LOC103868169, LOC103835019, LOC103827835, LOC103862817, LOC103849548, LOC103864423, LOC103853359, LOC103835304, LOC103858402, LOC103867360, LOC103844473, LOC103832606, LOC103855126, LOC103832495, LOC103865108, LOC103837496, LOC103866121, LOC103862590, LOC103830631, LOC103854772, LOC103844237,
LOC103873158, LOC103862266, LOC103856176, LOC103833465, LOC103832258, LOC103857841, LOC103858295, LOC103855286, LOC103869113, LOC103865674, LOC103836118, LOC103846486, LOC103837306, LOC103855414, LOC103854805, LOC103871029, LOC103859413, LOC103858119, LOC103857130, LOC103859718, LOC103836394, LOC103852541, LOC103830770, LOC103834946, LOC103837407,
LOC103869086, LOC103849473, LOC103859804, LOC103830317, LOC103856546, LOC103833957, LOC103846859, LOC103857439, LOC103864227, LOC103850605, LOC103872141, LOC103861446, LOC103867772, LOC103852111, LOC103865047, LOC103849984, LOC103855761, LOC103838657, LOC103868055, LOC103848511, LOC103864788, LOC103868729, LOC103858493, LOC103867368, LOC103847760,
LOC103851585, LOC103839687, LOC103872723, LOC103845836, LOC103864056, LOC103831697, LOC103848097, LOC103853134, LOC103836725, LOC103861016, LOC103857996, LOC103870751, LOC103851559, LOC103847379, LOC103872917, LOC103850572, LOC103853645, LOC103828716, LOC103835627, LOC103831211, LOC103856639, LOC103871340, LOC103832513, LOC103873861, LOC103840173,
LOC103838443, LOC103837814, LOC103249158, LOC103832882, LOC103854324, LOC103867178, LOC103863156, LOC103864273, LOC103872421, LOC103860049, LOC103838870, LOC103868620, LOC103868335, LOC103859802, LOC103831838, LOC103870314, TRNAV-AAC, LOC103846343, LOC103864666, LOC103869447, LOC103830047, LOC103862880, LOC103873278, LOC103856712, LOC103855711,
LOC103849235, LOC103874284, LOC103837075, LOC103872557, LOC103847670, LOC103849225, LOC103856152, LOC103865395, LOC103854000, LOC103865559, LOC103866710, LOC103869251, LOC103856531, LOC103851998, LOC103849161, LOC103831680, LOC103856624, LOC103865670, LOC103847038, TRNAN-GUU, LOC103866289, LOC103828566, LOC103861423, LOC103846958, LOC103837598,
LOC103873655, LOC103858685, LOC103850158, LOC103828785, LOC103860152, LOC103834003, LOC103841409, LOC103842899, LOC103867948, LOC103863270, LOC103828346, LOC103864319, LOC103851584, LOC103836754, LOC103847229, LOC103873214, LOC103864818, LOC103861791, LOC103862373, LOC103860180, LOC103828360, LOC103857960, LOC103849761, LOC103865427, LOC103865976,
LOC103828902, LOC103853800, LOC103843780, LOC103875259, LOC103845877, LOC103863708, LOC103859391, LOC103840155, LOC103849944, LOC103859973, LOC103870245, LOC103861499, LOC103840770, LOC103249159, LOC103871932, LOC103857365, LOC103864681, LOC103838963, LOC103852756, LOC103874339, LOC103836969, LOC103848275, LOC103837339, LOC103847432, LOC103873397,
LOC103867681, LOC103857846, LOC103850120, LOC103861570, LOC103864187, LOC103871898, LOC103862064, LOC103864435, LOC103859330, LOC103854765, LOC103864427, LOC103857677, LOC103856280, LOC103853425, LOC103850078, LOC103832234, LOC103854521, LOC103871317, LOC103872020, LOC103850452, LOC103833595, LOC103841105, LOC103836748, LOC103836854, LOC103832599,
LOC103858849, LOC103857614, LOC103857595, LOC103846309, LOC103830172, LOC103847250, LOC103837687, LOC103873105, LOC103863987, LOC103867517, LOC103871493, LOC103853492, LOC103843386, LOC103843064, LOC103844532, LOC103860459, LOC103853579, LOC103827543, LOC103861797, LOC103851596, LOC103855317, LOC103865930, LOC103864141, LOC103835881, LOC103872191,
LOC103864174, LOC103839357, LOC103841379, LOC103874631, LOC103861350, LOC103863114, LOC103864079, LOC103855618, LOC103862240, LOC103856241, LOC103839999, LOC103863790, LOC103867350, LOC103840372, LOC103874651, LOC103846955, LOC103831812, LOC103855827, LOC103832560, LOC103834364, LOC103846138, LOC103836350, LOC103865585, LOC103871929, LOC103841610,
LOC103855784, LOC103840402, LOC103871349, LOC103844550, LOC103829175, LOC103837638, LOC103836282, LOC103841145, LOC103847462, LOC103851523, LOC103863476, LOC103841465, LOC103851338, LOC103874928, LOC103851697, LOC103870811, LOC103853336, LOC103841934, LOC103845573, LOC103861120, LOC103827726, LOC103855280, LOC103853578, LOC103862277, LOC103848241,
LOC103846281, LOC103836152, LOC103869630, LOC103856867, LOC103861006, LOC103852390, LOC103871846, LOC103832435, LOC103868854, LOC103853121, LOC103846906, LOC103864452, LOC103846986, LOC103866437, LOC103835749, LOC103862960, LOC103865337, LOC103845971, LOC103861763, LOC103868179, LOC103843496, LOC103842692, LOC103843058, LOC103834447, LOC103866154,
LOC103851133, LOC103845226, LOC103856638, LOC103865512, LOC103845072, LOC103842753, LOC103829602, LOC103827711, LOC103836249, LOC103836093, LOC103840737, LOC103843866, LOC103844177, LOC103860529, LOC103843794, LOC103864722, LOC103837939, LOC103832512, LOC103846651, LOC103828928, LOC103837231, LOC103866086, LOC103848389, LOC103850965, LOC103858281,
LOC103848038, LOC103834208, LOC103856446, LOC103847107, LOC103837166, LOC103871341, LOC103846299, LOC103837668, LOC103838152, LOC103846342, LOC103846031, LOC103842928, LOC103870778, LOC103836314, LOC103837120, LOC103863943, LOC103863694, LOC103850462, LOC103838061, TRNAS-GCU, LOC103840681, LOC103856873, LOC103836114, LOC103835113, LOC103862801,
LOC103847003, LOC103831486, LOC103858708, LOC103861113, LOC103857197, LOC103841549, LOC103838490, LOC103874596, LOC103862480, LOC103867097, LOC103861239, LOC103862664, LOC103837265, LOC103865611, LOC103832375, LOC103850729, LOC103854941, LOC103858898, LOC103836131, LOC103836639, LOC103860467, LOC103847131, LOC103863493, LOC103863682, LOC103856261,
LOC103860930, LOC103844211, LOC103837829, LOC103835180, LOC103862280, LOC103841005, LOC103869118, LOC103872188, LOC103847916, LOC103852237, LOC103859237, TRNAI-AAU, LOC103869330, LOC103837375, LOC103852724, LOC103867171, LOC103875410, LOC103847097, LOC103872029, LOC103841512, LOC103851264, LOC103871452, LOC103856954, LOC103835574, LOC103830592,
LOC103851148, LOC103847978, LOC103832773, LOC103862655, LOC103851496, LOC103869503, LOC103859155, LOC103831033, LOC103861439, LOC103833057, LOC103872918, LOC103833615, LOC103843749, LOC103852056, LOC103833097, LOC103866873, LOC103834596, LOC103845296, LOC103845964, LOC103865114, LOC103868508, LOC103871465, LOC103833499, LOC103849739, LOC103830489,
LOC103856811, LOC103850549, LOC103846427, LOC103837457, LOC103863821, LOC103838237, LOC103855920, LOC103867281, LOC103834768, LOC103858079, LOC103837583, LOC103864667, LOC103872073, LOC103835244, LOC103864245, LOC103847845, LOC103864931, LOC103851859, LOC103846880, LOC103867731, LOC103866208, LOC103871067, LOC103858734, LOC103850058, LOC103837704,
LOC103854775, LOC103859185, LOC103827656, LOC103846154, LOC103865567, LOC103849048, LOC103857853, LOC103853048, LOC103870741, LOC103875111, LOC103857882, LOC103844447, LOC103833342, LOC103862595, LOC103852535, LOC103834378, LOC103845651, LOC103870214, LOC103840903, LOC103855999, LOC103874917, LOC103868565, LOC103855743, LOC103845389, LOC103844681,
LOC103869419, LOC103828577, LOC103874830, LOC103866049, LOC103848469, LOC103862815, LOC103845753, LOC103849893, LOC103836454, LOC103851156, LOC103837376, LOC103868376, TRNAE-CUC, LOC103832468, LOC103871113, LOC103871291, LOC103873098, LOC103836094, LOC103854683, LOC103847419, LOC103833127, LOC103871292, LOC103850883, LOC103866406, LOC103872289,
LOC103848896, LOC103834265, LOC103838149, LOC103870791, LOC103865309, LOC103866111, LOC103836284, LOC103853382, LOC103840484, LOC103844761, LOC103867902, LOC103857557, TRNAG-GCC, LOC103829398, LOC103869922, LOC103862229, LOC103831039, LOC103835054, LOC103855556, LOC103848875, LOC103833678, LOC103874025, LOC103865190, LOC103864071, LOC103858999,
LOC103841248, LOC103850865, LOC103862182, LOC103864397, LOC103864283, TRNAT-AGU, LOC103872560, LOC103842429, LOC103845671, LOC103851518, LOC103852053, LOC103837672, LOC103872769, LOC103854974, LOC103846861, LOC103874108, LOC103837031, LOC103857671, LOC103865591, LOC103869258, LOC103827558, LOC103829211, LOC103848498, LOC103862245, LOC103846088,
LOC103834867, LOC103862830, LOC103841061, LOC103843329, LOC103850983, LOC103860472, LOC103857105, LOC103852797, LOC103849510, LOC103838247, LOC103859175, LOC103854640, LOC103839193, LOC103860929, LOC103860672, LOC103868864, LOC103871490, LOC103859493, LOC103848984, LOC103843142, LOC103846567, LOC103842239, LOC103833109, LOC103862756, LOC103871809,
LOC103859328, LOC103860008, LOC103861859, LOC103832112, LOC103845071, LOC103872176, LOC103831899, LOC103830896, LOC103859217, LOC103859644, LOC103857079, LOC103863720, LOC103830498, LOC103852839, LOC103865051, LOC103834858, LOC103859106, LOC103835364, LOC103865694, LOC103861599, LOC103845530, LOC103848960, LOC103849808, LOC103829356, LOC103871570,
LOC103832119, LOC103869996, LOC103846866, LOC103860191, LOC103836086, LOC103830590, LOC103870368, LOC103856785, LOC103837169, LOC103852253, LOC103875423, LOC103859083, LOC103864519, LOC103840443, LOC103847151, LOC103852092, LOC103866700, LOC103862149, LOC103847051, LOC103869619, LOC103832455, LOC103851198, LOC103859082, LOC103830393, LOC103840569,
LOC103865294, LOC103857641, LOC103846591, LOC103847439, LOC103870612, LOC103866946, LOC103867931, LOC103859105, LOC103837435, LOC103833541, LOC103874913, LOC103845871, LOC103843560, LOC103827566, LOC103832713, LOC103861942, LOC103864256, LOC103836876, LOC103827986, LOC103873525, LOC103862852, LOC103851225, LOC103860646, LOC103871882, LOC103870135,
LOC103837009, LOC103868393, LOC103857597, LOC103828530, LOC103843731, LOC103855271, LOC103843561, LOC103850245, LOC103839801, LOC103832193, LOC103864270, LOC103838898, LOC103872096, LOC103831411, LOC103833875, LOC103829871, LOC103832528, LOC103849971, LOC103839391, LOC103828690, LOC103870376, LOC103832479, LOC103870544, LOC103828520, LOC103837870,
LOC103851895, LOC103854852, LOC103871049, LOC103859676, LOC103858445, LOC103870724, LOC103840450, LOC103873813, LOC103838415, LOC103866629, LOC103848505, LOC103863063, LOC103831212, LOC103873432, LOC103867489, LOC103838385, LOC103851882, LOC103869358, LOC103838684, LOC103855370, LOC103840566, LOC103855323, LOC103845729, LOC103840832, LOC103869578,
LOC103871921, LOC103844628, LOC103835095, LOC103840057, LOC103828361, LOC103862726, LOC103853183, LOC103843358, LOC103836175, LOC103859088, LOC103832118, LOC103838318, LOC103866973, LOC103853165, LOC103834509, LOC103850054, LOC103872884, LOC103843426, LOC103830766, LOC103843423, LOC103855627, LOC103845879, LOC103856380, LOC103847806, LOC103860632,
LOC103848236, LOC103844935, LOC103845809, LOC103830740, LOC103870613, LOC103859146, LOC103864740, LOC103854442, LOC103828108, LOC103847796, LOC103858107, LOC103842127, LOC103837552, LOC103837016, LOC103836588, LOC103848353, LOC103875231, LOC103838345, LOC103853560, LOC103837241, LOC103862912, LOC103854786, LOC103832970, LOC103838048, LOC103859230,
LOC103835703, LOC103837988, LOC103828910, LOC103868212, LOC103838810, LOC103839021, LOC103842581, LOC103846011, LOC103829476, LOC103832177, LOC103827810, LOC103859437, LOC103833998, LOC103845489, LOC103855231, LOC103834454, LOC103848336, LOC103843121, LOC103829841, LOC103838686, LOC103842764, LOC103867511, LOC103837551, LOC103856793, LOC103870543,
LOC103869908, LOC103856724, LOC103874935, LOC103862060, LOC103850848, LOC103844488, LOC103854568, LOC103828757, LOC103839978, LOC103860532, LOC103829570, LOC103838865, LOC103838155, LOC103858420, LOC103832814, LOC103868076, LOC103829506, LOC103828112, LOC103867913, LOC103842370, LOC103851078, LOC103850248, LOC103869633, LOC103866806, LOC103843455,
LOC103855798, LOC103857933, LOC103856552, LOC103829015, LOC103860992, LOC103872740, LOC103854349, LOC103840925, LOC103860926, LOC103832977, LOC103844192, LOC103864229, LOC103833166, LOC103837509, LOC103862067, LOC103841251, LOC103869736, LOC103868831, LOC103847711, LOC103844285, LOC103853010, LOC103858147, LOC103856525, LOC103868300, LOC103846377,
LOC103865879, LOC103845825, LOC103830785, LOC103831648, LOC103874810, LOC103843860, LOC103829855, LOC103834321, LOC103860243, LOC103866404, LOC103844600, LOC103855475, LOC103871109, LOC103833469, LOC103867139, LOC103844383, LOC103857068, LOC103842971, TRNAG-UCC, LOC103832978, LOC103828617, LOC103858346, LOC103835868, LOC103871797, LOC103851562,
LOC103850239, LOC103831568, LOC103863833, LOC103859262, LOC103829411, LOC103831777, LOC103860377, LOC103838672, LOC103837871, LOC103843249, LOC103851363, LOC103841179, LOC103861178, LOC103846535, LOC103872228, LOC103836800, LOC103863977, LOC103854940, LOC103843811, LOC103847030, LOC103856723, LOC103850153, LOC103841978, LOC103863244, LOC103865482,
LOC103859956, LOC103858157, LOC103866052, LOC103872536, LOC103875181, LOC103855704, LOC103875260, LOC103842281, LOC103844176, LOC103874071, LOC103850977, LOC103843032, LOC103844604, LOC103833851, LOC103849635, LOC103865561, LOC103868726, LOC103871751, LOC103832631, LOC103853681, LOC103858226, LOC103851463, LOC103867555, LOC103844680, LOC103834659,
LOC103874628, LOC103832190, LOC103843936, LOC103857380, LOC103849018, LOC103835105, LOC103843819, LOC103835082, LOC103850550, LOC103836944, LOC103867140, LOC103848423, LOC103846231, LOC103867737, LOC103827866, LOC103838419, LOC103860910, LOC103865276, LOC103858255, LOC103837456, LOC103840423, LOC103840337, LOC103856379, LOC103854275, LOC103873286,
LOC103838421, LOC103874053, LOC103871492, LOC103870001, LOC103875422, LOC103862278, LOC103861625, LOC103862316, LOC103830161, LOC103839910, LOC103828268, LOC103869494, LOC103846045, LOC103829886, LOC103860113, LOC103858256, LOC103865084, LOC103866012, LOC103859787, LOC103843224, LOC103843155, LOC103859568, LOC103837264, LOC103848273, LOC103840971,
LOC103865288, LOC103834365, LOC103840165, LOC103871212, LOC103861135, LOC103832923, LOC103875258, LOC103859846, LOC103847219, LOC103854241, LOC103843248, LOC103851229, LOC103843902, LOC103848460, LOC103870487, TRNAW-CCA, LOC103861667, LOC103860639, LOC103863669, LOC103846300, LOC103866496, LOC103865008, LOC103862100, LOC103830636, LOC103829618,
LOC103843116, LOC103846797, LOC103846191, LOC103851459, LOC103862101, LOC103856759, LOC103869293, LOC103837788, LOC103870171, LOC103249142, LOC103867537, LOC103867264, LOC103862010, TRNAQ-UUG, LOC103842745, LOC103848208, LOC103862033, LOC103873375, LOC103828136, LOC103859914, LOC103830722, LOC103866189, LOC103856790, LOC103837093, LOC103840760,
LOC103856949, LOC103861421, LOC103874576, LOC103841148, LOC103832939, LOC103850438, LOC103872416, LOC103874630, LOC103844605, LOC103845586, LOC103852282, LOC103853338, LOC103832863, LOC103835028, LOC103872949, LOC103871799, LOC103827874, LOC103869515, LOC103864289, LOC103858668, LOC103845218, LOC103839191, LOC103849633, LOC103852760, LOC103846568,
LOC103864313, LOC103829209, LOC103861234, LOC103867125, LOC103842895, LOC103860735, LOC103874602, LOC103865649, LOC103866497, LOC103869579, LOC103852530, LOC103853993, LOC103854633, LOC103839088, LOC103842375, LOC103832176, LOC103838036, LOC103848172, LOC103829609, LOC103869049, LOC103842627, LOC103835200, LOC103873095, LOC103840825, LOC103830509,
LOC103834135, LOC103860464, LOC103869876, LOC103866869, LOC103830875, LOC103843949, LOC103863068, LOC103871597, LOC103836669, LOC103854637, LOC103870043, LOC103860016, LOC103861762, LOC103858875, LOC103864717, LOC103861535, LOC103840405, LOC103836673, LOC103867156, LOC103871196, LOC103870406, LOC103842744, LOC103875409, LOC103835326, LOC103840371,
LOC103832873, LOC103860419, LOC103847512, LOC103846769, LOC103862032, LOC103837690, LOC103856210, LOC103835900, LOC103875428, LOC103830385, LOC103858345, LOC103839695, LOC103829304, LOC103842715, LOC103855508, LOC103844095, LOC103844238, LOC103833011, LOC103869809, LOC103840819, LOC103847016, LOC103839128, LOC103851097, LOC103855458, LOC103841877,
LOC103828844, LOC103833764, LOC103869423, LOC103870000, LOC103856437, LOC103859301, LOC103834392, LOC103872715, TRNAE-UUC, LOC103871325, LOC103838991, LOC103845697, LOC103847856, LOC103857618, LOC103870787, LOC103874513, LOC103829596, LOC103836529, LOC103851102, LOC103858894, LOC103844033, LOC103838188, LOC103829963, LOC103841992, LOC103829967,
LOC103849907, LOC103835102, LOC103830333, LOC103845273, LOC103852711, LOC103842521, LOC103834743, LOC103861943, LOC103840812, LOC103866523, LOC103867795, LOC103861602, LOC103847555, LOC103834360, LOC103872336, LOC103868868, LOC103856375, LOC103854481, LOC103836243, LOC103855656, LOC103860209, LOC103852937, LOC103843174, LOC103864321, LOC103856316,
LOC103847858, LOC103831847, LOC103869570, LOC103847218, LOC103867328, LOC103848003, LOC103853056, LOC103858474, LOC103850575, LOC103871715, LOC103828759, LOC103871815, LOC103841146, LOC103833033, LOC103840970, LOC103837091, LOC103844193, LOC103871807, LOC103861226, LOC103843220, LOC103843637, LOC103851267, LOC103833593, LOC103839714, LOC103871565,
LOC103839252, LOC103869252, LOC103842444, LOC103837869, LOC103860709, LOC103835926, LOC103851532, LOC103864455, LOC103828671, LOC103846957, LOC103847768, LOC103832552, LOC103847173, LOC103837570, LOC103866103, LOC103849994, LOC103867637, LOC103856934, LOC103865291, LOC103844558, LOC103838501, LOC103840660, LOC103838451, LOC103836758, LOC103850813,
LOC103868478, LOC103831581, LOC103837671, LOC103852696, LOC103828948, LOC103829939, LOC103844460, LOC103868940, LOC103850578, LOC103832972, LOC103850170, LOC103838775, LOC103874796, LOC103839166, LOC103850344, LOC103828723, LOC103847120, LOC103867541, LOC103846809, LOC103828545, LOC103859222, LOC103862356, LOC103830457, LOC103837511, LOC103857323,
LOC103859561, LOC103833745, LOC103829810, LOC103841060, LOC103870318, LOC103860014, LOC103835235, LOC103869150, LOC103870590, LOC103848989, LOC103874803, LOC103837940, TRNAL-UAA, LOC103848876, LOC103854287, LOC103861200, LOC103849168, LOC103860613, LOC103862072, LOC103837117, TRNAR-ACG, LOC103855455, LOC103872952, LOC103838010, LOC103844509,
LOC103853597, LOC103844603, LOC103840144, LOC103845047, LOC103861176, LOC103859186, LOC103853669, LOC103847402, LOC103849659, TRNAF-GAA, LOC103844239, LOC103849598, LOC103834438, LOC103844964, LOC103872751, LOC103872611, LOC103874316, LOC103833546, LOC103840045, LOC103854057, LOC103861774, LOC103828806, LOC103841422, LOC103831791, LOC103830582,
LOC103847339, LOC103830698, LOC103872581, LOC103837038, LOC103853933, LOC103835871, LOC103837148, LOC103851643, LOC103855328, LOC103855176, LOC103854492, LOC103836474, LOC103865298, LOC103827585, LOC103861241, LOC103869155, LOC103865050, LOC103862352, LOC103850908, LOC103855056, LOC103828150, LOC103830086, LOC103862855, LOC103864434, LOC103852802,
LOC103868407, LOC103836333, LOC103866269, LOC103861876, LOC103859219, LOC103845178, LOC103834591, LOC103867385, LOC103868381, LOC103847726, LOC103842355, LOC103838370, LOC103867708, LOC103857642, LOC103872310, LOC103861646, LOC103835492, LOC103833854, LOC103871406, LOC103860558, LOC103831096, LOC103831094, LOC103844393, LOC103855383, LOC103854581,
LOC103832521, LOC103872447, LOC103860932, LOC103868113, LOC103844367, LOC103848175, LOC103870884, LOC103858750, LOC103866995, LOC103852278, LOC103842636, LOC103869389, LOC103869279, TRNAA-CGC, LOC103862447, LOC103870247, LOC103830805, LOC103873534, LOC103830735, LOC103833147, LOC103859897, LOC103857966, LOC103873008, LOC103864158, LOC103857273,
LOC103833681, LOC103852024, LOC103833665, LOC103843806, LOC103865156, LOC103834979, LOC103860674, LOC103842879, LOC103848454, LOC103831076, LOC103835848, LOC103870383, LOC103853172, LOC103828505, LOC103856121, LOC103828975, LOC103851089, LOC103833789, LOC103830586, LOC103860752, LOC103862580, LOC103858557, LOC103835440, LOC103874832, LOC103866788,
LOC103860341, LOC103848251, LOC103859263, LOC103859673, LOC103852496, LOC103853998, LOC103829525, LOC103842120, LOC103832334, LOC103835478, LOC103867324, LOC103850603, LOC103854328, LOC103870727, TRNAV-CAC, LOC103871693, LOC103845457, LOC103851593, LOC103866905, LOC103836850, LOC103847199, LOC103860430, LOC103870605, LOC103851565, LOC103830694,
LOC103867285, LOC103833470, LOC103874543, LOC103836291, LOC103850255, LOC103835131, LOC103829958, LOC103868231, LOC103855059, LOC103837862, LOC103843933, LOC103832245, LOC103828546, LOC103861104, LOC103848450, LOC103868736, LOC103838002, LOC103845461, LOC103870155, LOC103861947, LOC103873439, LOC103845618, LOC103854416, LOC103865840, LOC103871875,
LOC103858385, LOC103832264, LOC103852990, LOC103860474, LOC103832148, LOC103839239, LOC103830641, LOC103869420, LOC103862864, LOC103843745, LOC103840755, LOC103831009, LOC103845816, LOC103842626, LOC103832010, LOC103873815, LOC103872414, LOC103865675, LOC103842144, LOC103873111, LOC103840859, TRNAL-UAG, LOC103828048, LOC103875377, LOC103857739,
LOC103867878, LOC103840983, LOC103873267, LOC103851331, LOC103875294, LOC103854648, LOC103832200, LOC103859249, LOC103873915, LOC103838936, LOC103860586, LOC103873618, LOC103849603, LOC103863785, LOC103869595, LOC103862581, LOC103846544, LOC103874226, LOC103873851, LOC103853868, LOC103830738, LOC103843276, LOC103863808, LOC103833295, LOC103852210,
LOC103865109, LOC103841363, LOC103841362, LOC103828299, LOC103860012, LOC103862179, LOC103837908, LOC103866390, LOC103836007, LOC103831053, LOC103859869, LOC103851335, LOC103848744, LOC103829975, LOC103871401, LOC103858106, LOC103852094, LOC103834629, LOC103867486, LOC103855849, LOC103844715, LOC103852240, LOC103873283, LOC103855438, LOC103846264,
LOC103832035, LOC103858184, LOC103875365, LOC103872686, LOC103835122, LOC103869211, LOC103840296, LOC103851991, LOC103833044, LOC103836204, LOC103839046, LOC103866557, LOC103848842, LOC103835916, LOC103856917, LOC103848203, LOC103828782, LOC103874566, LOC103860871, LOC103864683, LOC103870306, LOC103836874, LOC103868667, LOC103870319, LOC103860262,
LOC103854216, LOC103868560, LOC103831055, LOC103865378, LOC103843424
